Biotin metabolism in unclassified Ruminococcaceae (metagenomic species pangenome msp_1002)
Subsystem of Gut microbiome atlas model msp_1002, a genome-scale metabolic model of unclassified Ruminococcaceae (metagenomic species pangenome msp_1002). It holds 3 reactions.
The model file names no subsystems; reactions are grouped by the subsystem or pathway that their identifiers have in BiGG, VMH, KEGG or MetaCyc, so a group may be only a fragment of its pathway.

reaction | equation | compartment | EC | gene rule | PMID
Biotin:CoA ligase (AMP-forming) | PPi + Biotinyl-5-AMP → ATP + H+ + BIOT | cytosol | 6.2.1.11, 6.3.4.9, 6.3.4.10, 6.3.4.11, 6.3.4.15 | - | -
6-Carboxyhexanoyl-CoA:L-alanine C-carboxyhexanoyltransferase | L-Alanine + H+ + Pimeloyl-CoA → CoA + CO2 + 8-Amino-7-oxononanoate | cytosol | 2.3.1.47 | - | -
Biotinyl-5'-AMP:apo-[carboxylase] ligase (AMP-forming) | Biotinyl-5-AMP + Apo-[carboxylase] → AMP + Holo-[carboxylase] | cytosol | 6.3.4.9, 6.3.4.10, 6.3.4.11, 6.3.4.15 | - | -